Serine biosynthesis in Falsirhodobacter algicola PG104

Genome GCF_018279165.1 (Alphaproteobacteria); 4 of 4 orthologous groups present.

- SerA, Phosphoglycerate dehydrogenase (COG0111; EC 1.1.1.95): GR316_RS07695 (WP_211783374.1, 531 aa), GR316_RS10645 (WP_211783892.1, 308 aa), GR316_RS12605 (WP_211785365.1, 309 aa)
  (2R)-3-phosphoglycerate + NAD(+) = 3-phosphooxypyruvate + NADH + H(+)
- SerC, Phosphoserine aminotransferase (COG1932; EC 2.6.1.52): GR316_RS07690 (WP_211783373.1, 380 aa)
  (1) O-phospho-L-serine + 2-oxoglutarate = 3-phosphooxypyruvate + L-glutamate. (2) 4-(phosphooxy)-L-threonine + 2-oxoglutarate = (R)-3-hydroxy-2-oxo-4-phosphooxybutanoate + L-glutamate
- SerB, Phosphoserine phosphatase (COG0560; EC 3.1.3.3): GR316_RS07740 (WP_211783382.1, 291 aa)
  (1) O-phospho-L-serine + H2O = L-serine + phosphate. (2) O-phospho-D-serine + H2O = D-serine + phosphate
- GlyA, Glycine/serine hydroxymethyltransferase (COG0112; EC 2.1.2.1): GR316_RS10930 (WP_211783942.1, 431 aa)
  (6R)-5,10-methylene-5,6,7,8-tetrahydrofolate + glycine + H2O = (6S)-5,6,7,8-tetrahydrofolate + L-serine
